Organism: Thermofilum adornatum. Proteins placed by automatic annotation (unreviewed entries).

Member: cyclic pyranopterin monophosphate synthase (EC 4.6.1.17). Genes: moaC (N186_02570, S5Z6E8)
  (8S)-3',8-cyclo-7,8-dihydroguanosine 5'-triphosphate = cyclic pyranopterin phosphate + diphosphate [RHEA:49580]
Other members. Genes: N186_05195 (S5Z7N7), N186_05200 (S5ZL94)

Pathway: molybdopterin biosynthesis (cofactor biosynthesis) in Thermofilum adornatum.
